Organism: Carica papaya
Source: MapMan bin assignment (PLAZA 5.0)

Genes assigned to this bin (1):
- Cpa.g.sc2.46

MapMan bin: Cellular respiration > oxidative phosphorylation > cytochrome c reductase complex > component QCR6
Identifier: 2.4.3.5
Parent bin: Cellular respiration > oxidative phosphorylation > cytochrome c reductase complex
